IMP biosynthesis via de novo pathway in Niallia taxi

Class: Purine metabolism. Proteins placed by automatic annotation (unreviewed entries).

Sub-pathway: IMP from 5-formamido-1-(5-phospho-D-ribosyl)imidazole-4-carboxamide
Step 1 of 1: IMP cyclohydrolase (EC 3.5.4.10); phosphoribosylaminoimidazolecarboxamide formyltransferase (EC 2.1.2.3). Genes: purH (EM808_20560, A0A437K6X6)
  IMP + H2O = 5-formamido-1-(5-phospho-D-ribosyl)imidazole-4-carboxamide [RHEA:18445]
  (6R)-10-formyltetrahydrofolate + 5-amino-1-(5-phospho-beta-D-ribosyl)imidazole-4-carboxamide = 5-formamido-1-(5-phospho-D-ribosyl)imidazole-4-carboxamide + (6S)-5,6,7,8-tetrahydrofolate [RHEA:22192]

Sub-pathway: N(1)-(5-phospho-D-ribosyl)glycinamide from 5-phospho-alpha-D-ribose 1-diphosphate
Step 1 of 2: amidophosphoribosyltransferase (EC 2.4.2.14). Genes: purF (EM808_20575, A0A437K6Z3)
  5-phospho-beta-D-ribosylamine + L-glutamate + diphosphate = 5-phospho-alpha-D-ribose 1-diphosphate + L-glutamine + H2O [RHEA:14905]
Step 2 of 2: phosphoribosylamine--glycine ligase (EC 6.3.4.13). Genes: purD (EM808_20555, A0A3S3SI77)
  5-phospho-beta-D-ribosylamine + glycine + ATP = N(1)-(5-phospho-beta-D-ribosyl)glycinamide + ADP + phosphate + H(+) [RHEA:17453]

Sub-pathway: N(2)-formyl-N(1)-(5-phospho-D-ribosyl)glycinamide from N(1)-(5-phospho-D-ribosyl)glycinamide (10-formyl THF route)
Step 1 of 1: phosphoribosylglycinamide formyltransferase 1 (EC 2.1.2.2). Genes: purN (EM808_20565, A0A437K6X7)
  N(1)-(5-phospho-beta-D-ribosyl)glycinamide + (6R)-10-formyltetrahydrofolate = N(2)-formyl-N(1)-(5-phospho-beta-D-ribosyl)glycinamide + (6S)-5,6,7,8-tetrahydrofolate + H(+) [RHEA:15053]

Sub-pathway: N(2)-formyl-N(1)-(5-phospho-D-ribosyl)glycinamide from N(1)-(5-phospho-D-ribosyl)glycinamide (formate route)
Step 1 of 1: phosphoribosylglycinamide formyltransferase 2 (EC 6.3.1.21). Genes: purT (EM808_23680, A0A3S2TRN0)
  N(1)-(5-phospho-beta-D-ribosyl)glycinamide + formate + ATP = N(2)-formyl-N(1)-(5-phospho-beta-D-ribosyl)glycinamide + ADP + phosphate + H(+) [RHEA:24829]

Sub-pathway: 5-amino-1-(5-phospho-D-ribosyl)imidazole from N(2)-formyl-N(1)-(5-phospho-D-ribosyl)glycinamide
Step 1 of 2: phosphoribosylformylglycinamidine synthase (EC 6.3.5.3). Genes: purS (EM808_20590, A0A3S2TSD7), purL (EM808_20580, A0A437K6Z6)
  N(2)-formyl-N(1)-(5-phospho-beta-D-ribosyl)glycinamide + L-glutamine + ATP + H2O = 2-formamido-N(1)-(5-O-phospho-beta-D-ribosyl)acetamidine + L-glutamate + ADP + phosphate + H(+) [RHEA:17129]
Step 1 of 2: phosphoribosylformylglycinamidine synthase (EC 6.3.5.3); glutaminase (EC 3.5.1.2). Genes: purQ (EM808_20585, A0A437K706)
  N(2)-formyl-N(1)-(5-phospho-beta-D-ribosyl)glycinamide + L-glutamine + ATP + H2O = 2-formamido-N(1)-(5-O-phospho-beta-D-ribosyl)acetamidine + L-glutamate + ADP + phosphate + H(+) [RHEA:17129]
  L-glutamine + H2O = L-glutamate + NH4(+) [RHEA:15889]
Step 2 of 2: phosphoribosylformylglycinamidine cyclo-ligase (EC 6.3.3.1). Genes: purM (EM808_20570, A0A3S2TSI2)
  2-formamido-N(1)-(5-O-phospho-beta-D-ribosyl)acetamidine + ATP = 5-amino-1-(5-phospho-beta-D-ribosyl)imidazole + ADP + phosphate + H(+) [RHEA:23032]

Sub-pathway: 5-amino-1-(5-phospho-D-ribosyl)imidazole-4-carboxylate from 5-amino-1-(5-phospho-D-ribosyl)imidazole (N5-CAIR route)
Step 1 of 2: 5-(carboxyamino)imidazole ribonucleotide synthase (EC 6.3.4.18). Genes: purK (EM808_20605, A0A437K6X9)
  5-amino-1-(5-phospho-beta-D-ribosyl)imidazole + hydrogencarbonate + ATP = 5-carboxyamino-1-(5-phospho-D-ribosyl)imidazole + ADP + phosphate + 2 H(+) [RHEA:19317]
Step 2 of 2: 5-(carboxyamino)imidazole ribonucleotide mutase (EC 5.4.99.18). Genes: purE (EM808_20610, A0A437K6Y9)
  5-carboxyamino-1-(5-phospho-D-ribosyl)imidazole + H(+) = 5-amino-1-(5-phospho-D-ribosyl)imidazole-4-carboxylate [RHEA:13193]

Sub-pathway: 5-amino-1-(5-phospho-D-ribosyl)imidazole-4-carboxamide from 5-amino-1-(5-phospho-D-ribosyl)imidazole-4-carboxylate
Step 1 of 2: phosphoribosylaminoimidazolesuccinocarboxamide synthase (EC 6.3.2.6). Genes: purC (EM808_20595, A0A3S2X6S2)
  5-amino-1-(5-phospho-D-ribosyl)imidazole-4-carboxylate + L-aspartate + ATP = (2S)-2-[5-amino-1-(5-phospho-beta-D-ribosyl)imidazole-4-carboxamido]succinate + ADP + phosphate + 2 H(+) [RHEA:22628]
Step 2 of 2: adenylosuccinate lyase (EC 4.3.2.2). Genes: purB (EM808_20600, A0A3S2UUZ4)
  N(6)-(1,2-dicarboxyethyl)-AMP = fumarate + AMP [RHEA:16853]
  (2S)-2-[5-amino-1-(5-phospho-beta-D-ribosyl)imidazole-4-carboxamido]succinate = 5-amino-1-(5-phospho-beta-D-ribosyl)imidazole-4-carboxamide + fumarate [RHEA:23920]

Not placed at a step:
Other members. Genes: EM808_12175 (A0A437KAV4)
